L-threonine biosynthesis in Bernardetia litoralis DSM 6794

Class: Amino-acid biosynthesis. Proteins placed by automatic annotation (unreviewed entries).

Sub-pathway: L-threonine from L-aspartate
Step 1 of 5: aspartate kinase (EC 2.7.2.4). Genes: Fleli_3024 (I4AN30)
  L-aspartate + ATP = 4-phospho-L-aspartate + ADP [RHEA:23776]
Step 1 of 5: aspartate kinase (EC 2.7.2.4); homoserine dehydrogenase (EC 1.1.1.3). Genes: Fleli_0893 (I4AHB3)
  L-aspartate + ATP = 4-phospho-L-aspartate + ADP [RHEA:23776]
  L-homoserine + NAD(+) = L-aspartate 4-semialdehyde + NADH + H(+) [RHEA:15757]
  L-homoserine + NADP(+) = L-aspartate 4-semialdehyde + NADPH + H(+) [RHEA:15761]
Step 2 of 5: aspartate-semialdehyde dehydrogenase (EC 1.2.1.11). Genes: asd (Fleli_3983, I4AQQ0)
  L-aspartate 4-semialdehyde + phosphate + NADP(+) = 4-phospho-L-aspartate + NADPH + H(+) [RHEA:24284]
Step 3 of 5: homoserine dehydrogenase (EC 1.1.1.3). Genes: Fleli_3445 (I4AP80)
  L-homoserine + NADP(+) = L-aspartate 4-semialdehyde + NADPH + H(+) [RHEA:15761]
Step 4 of 5: homoserine kinase (EC 2.7.1.39). Genes: thrB (Fleli_0894, I4AHB4)
  L-homoserine + ATP = O-phospho-L-homoserine + ADP + H(+) [RHEA:13985]
Step 5 of 5: threonine synthase (EC 4.2.3.1). Genes: Fleli_0739 (I4AGW4)
  O-phospho-L-homoserine + H2O = L-threonine + phosphate [RHEA:10840]
